Organism: Slackia equolifaciens. Proteins placed by automatic annotation (unreviewed entries).

Sub-pathway: L-isoleucine from 2-oxobutanoate
Step 1 of 4: acetolactate synthase (EC 2.2.1.6). Genes: DMP06_06030 (A0A3N0AZJ6), ilvB (DMP06_06025, A0A3N0B0B8)
  2 pyruvate + H(+) = (2S)-2-acetolactate + CO2 [RHEA:25249]
Step 2 of 4: ketol-acid reductoisomerase (NADP(+)) (EC 1.1.1.86); ketol-acid reductoisomerase [NAD(P)(+)] (EC 1.1.1.383). Genes: ilvC (DMP06_06035, A0A3N0AZJ3)
  (2R)-2,3-dihydroxy-3-methylbutanoate + NADP(+) = (2S)-2-acetolactate + NADPH + H(+) [RHEA:22068]
  (2R,3R)-2,3-dihydroxy-3-methylpentanoate + NADP(+) = (S)-2-ethyl-2-hydroxy-3-oxobutanoate + NADPH + H(+) [RHEA:13493]
Step 3 of 4: dihydroxy-acid dehydratase (EC 4.2.1.9). Genes: ilvD (DMP06_06020, A0A3N0B0F8)
  (2R,3R)-2,3-dihydroxy-3-methylpentanoate = (S)-3-methyl-2-oxopentanoate + H2O [RHEA:27694]
  (2R)-2,3-dihydroxy-3-methylbutanoate = 3-methyl-2-oxobutanoate + H2O [RHEA:24809]
Step 4 of 4: branched-chain-amino-acid transaminase (EC 2.6.1.42). Genes: DMP06_05485 (A0A3N0B1B1)
  L-leucine + 2-oxoglutarate = 4-methyl-2-oxopentanoate + L-glutamate [RHEA:18321]
  L-valine + 2-oxoglutarate = 3-methyl-2-oxobutanoate + L-glutamate [RHEA:24813]
  L-isoleucine + 2-oxoglutarate = (S)-3-methyl-2-oxopentanoate + L-glutamate [RHEA:24801]

Pathway: L-isoleucine biosynthesis (amino-acid biosynthesis) in Slackia equolifaciens.
